# RNA processing > RNA modification > tRNA methylation > TRM6-TRM61 tRNA adenosine-methyltransferase complex

Organism: Beta vulgaris
Source: MapMan bin assignment (PLAZA 5.0)

RNA processing > RNA modification > tRNA methylation > TRM6-TRM61 tRNA adenosine-methyltransferase complex > component TRM61 (1):
EL10Ac9g21169

RNA processing > RNA modification > tRNA methylation > TRM6-TRM61 tRNA adenosine-methyltransferase complex > component TRM6 (1):
EL10Ac6g14553

Identifier: 16.5.7.1
Parent bin: RNA processing > RNA modification > tRNA methylation
Child terms with annotated genes: RNA processing > RNA modification > tRNA methylation > TRM6-TRM61 tRNA adenosine-methyltransferase complex > component TRM61 (1); RNA processing > RNA modification > tRNA methylation > TRM6-TRM61 tRNA adenosine-methyltransferase complex > component TRM6 (1)
